A KEGG organism pathway
Organism: Salipiger abyssi (Prokaryotes > Bacteria > Alphaproteobacteria > Salipiger)
Genes are placed on KEGG's reference pathway by orthology. The organism may not use every step.

[Reactions]
* 3-Oxo-OPC8-CoA => OPC6-CoA. OPC6-CoA + Acetyl-CoA <=> CoA + 3-Oxo-OPC8-CoA (R07891, EC 2.3.1.16). Catalysed by acetyl-CoA acyltransferase: Ga0080574_TMP524.
* 3-Oxo-OPC6-CoA => OPC4-CoA. OPC4-CoA + Acetyl-CoA <=> CoA + 3-Oxo-OPC6-CoA (R07895, EC 2.3.1.16). Catalysed by acetyl-CoA acyltransferase: Ga0080574_TMP524.
* 3-Oxo-OPC4-CoA => (+)-7-Isojasmonic acid CoA. (+)-7-Isojasmonic acid CoA + Acetyl-CoA <=> CoA + 3-Oxo-OPC4-CoA (R07899, EC 2.3.1.16). Catalysed by acetyl-CoA acyltransferase: Ga0080574_TMP524.

Name of this pathway: alpha-Linolenic acid metabolism - Salipiger abyssi
KEGG pathway paby00592
Class: Metabolism > Lipid metabolism
